CTP biosynthesis via de novo pathway in Erysiphe neolycopersici

Class: Pyrimidine metabolism. Proteins placed by automatic annotation (unreviewed entries).

Sub-pathway: CTP from UDP
Step 2 of 2: CTP synthase (glutamine hydrolyzing) (EC 6.3.4.2). Genes: OnM2_025026 (A0A420I119)
  UTP + L-glutamine + ATP + H2O = CTP + L-glutamate + ADP + phosphate + 2 H(+) [RHEA:26426]
